Methylglyoxal degradation in Alkalicaulis satelles

Class: Secondary metabolite metabolism. Proteins placed by automatic annotation (unreviewed entries).

Sub-pathway: (R)-lactate from methylglyoxal
Step 2 of 2: hydroxyacylglutathione hydrolase (EC 3.1.2.6). Genes: gloB (F1654_06155, A0A5M6ZF88)
  an S-(2-hydroxyacyl)glutathione + H2O = a 2-hydroxy carboxylate + glutathione + H(+) [RHEA:21864]
